A KEGG organism pathway
Organism: Rhizobium rhododendri (Prokaryotes > Bacteria > Alphaproteobacteria > Rhizobium)
The steps and any description are KEGG's general ones. This genome's genes are matched to them by orthology.
Only part of this genome's gene assignments is listed here.

[Genes]
htpG (PR018_27900): molecular chaperone HtpG [K04079]

The pathway described above: Protein processing in endoplasmic reticulum - Rhizobium rhododendri
KEGG pathway rrho04141
Class: Genetic Information Processing > Folding, sorting and degradation
